Dihydroorotate dehydrogenase (quinone), mitochondrial (Dhod, UniProt Q9VHP2)

Organism: Drosophila melanogaster
EC: 1.3.5.2

Function
Catalyzes the conversion of dihydroorotate to orotate with quinone as electron acceptor.

Reactions catalysed
L-Dihydroorotic acid + Quinone => Orotic acid + quinol